Organism: Microbacterium oryzae. Proteins placed by automatic annotation (unreviewed entries).

Member: cytochrome-c oxidase (EC 7.1.1.9). Genes: ctaD (D7D94_05460, A0A6I6DQH6)
  4 Fe(II)-[cytochrome c] + O2 + 8 H(+)(in) = 4 Fe(III)-[cytochrome c] + 2 H2O + 4 H(+)(out) [RHEA:11436]

Pathway: oxidative phosphorylation (energy metabolism) in Microbacterium oryzae.
